Protein export - Sulfobacillus thermotolerans
KEGG pathway sthr03060
Organism: Sulfobacillus thermotolerans (Prokaryotes > Bacteria > Clostridia > Sulfobacillus)
Projected from a reference pathway through KEGG orthologs, so not all of it need apply to this organism.
Class: Genetic Information Processing > Folding, sorting and degradation

The protein export is the active transport of proteins from the cytoplasm to the exterior of the cell, or to the periplasmic compartment in Gram-negative bacteria. The sec dependent pathway is the general protein export system that transports newly synthesized proteins into or across the cell membrane. The translocation channel is formed from a conserved trimeric membrane protein complex, called the Sec61/SecY complex. The twin-arginine translocation (Tat) pathway is another protein transport system that transports folded proteins in bacteria, archaea, and chloroplasts. Many Tat systems comprise three functionally different membrane proteins, TatA, TatB, and TatC, but TatA and TatE seem to have overlapping functions, with TatA having by far the more important role.

## Genes
- BXT84_02515: preprotein translocase subunit SecY [K03076]
- BXT84_02340: preprotein translocase subunit SecE [K03073]
- BXT84_02950: preprotein translocase subunit SecG [K03075]
- BXT84_05485: protein-export membrane protein SecD [K03072]
- BXT84_05490: protein-export membrane protein SecF [K03074]
- BXT84_10230: preprotein translocase subunit YajC [K03210]
- BXT84_00270: stage III sporulation protein J family protein [K03217]
- secA (BXT84_12900): preprotein translocase subunit SecA [K03070; EC 7.4.2.8]
- BXT84_11780: signal recognition particle protein [K03106; EC 3.6.5.4]
- BXT84_11760: signal recognition particle-docking protein FtsY [K03110]
- BXT84_07420: hypothetical protein [K01551; EC 7.3.2.7, 7.3.-.-]
- BXT84_09205: preprotein translocase subunit TatA [K03116]
- BXT84_13775: Sec-independent protein translocase TatA [K03116]
- BXT84_15890: hypothetical protein [K03116]
- BXT84_09865: twin arginine-targeting protein translocase TatC [K03118]
- BXT84_11805: signal peptidase I [K03100; EC 3.4.21.89]
- BXT84_11070: signal peptidase II [K03101; EC 3.4.23.36]
- BXT84_15260: hypothetical protein [K03101; EC 3.4.23.36]
